A KEGG organism pathway
Organism: Apilactobacillus apisilvae (Prokaryotes > Bacteria > Bacilli > Apilactobacillus)
Projected from a reference pathway through KEGG orthologs, so not all of it need apply to this organism.

Reactions
* 1D-myo-Inositol 3-phosphate => myo-Inositol. 1D-myo-Inositol 3-phosphate + H2O <=> myo-Inositol + Orthophosphate (R01187, EC 3.1.3.25). Catalysed by myo-inositol-1(or 4)-monophosphatase: MOO46_02745.
* Inositol 1-phosphate => myo-Inositol. Inositol 1-phosphate + H2O <=> myo-Inositol + Orthophosphate (R01185, EC 3.1.3.25). Catalysed by myo-inositol-1(or 4)-monophosphatase: MOO46_02745.
* Glycerone phosphate => D-Glyceraldehyde 3-phosphate. D-Glyceraldehyde 3-phosphate <=> Glycerone phosphate (R01015, EC 5.3.1.1). Catalysed by triosephosphate isomerase (TIM): tpiA (MOO46_00340).
* myo-Inositol 4-phosphate => myo-Inositol. myo-Inositol 4-phosphate + H2O <=> myo-Inositol + Orthophosphate (R01186, EC 3.1.3.25). Catalysed by myo-inositol-1(or 4)-monophosphatase: MOO46_02745.

This pathway is Inositol phosphate metabolism - Apilactobacillus apisilvae.
KEGG pathway aapi00562
Class: Metabolism > Carbohydrate metabolism
